Carbohydrate-active enzymes of one genome, by CAZy family (locus or protein name [GenBank protein]).
Glycoside Hydrolases (GH) in 25 proteins; GlycosylTransferases (GT) in 45 proteins; Carbohydrate Esterases (CE) in 3 proteins; Carbohydrate-Binding Modules (CBM) in 3 proteins

GH3
  CES85_0945 [ASV85963.1]
GH19
  CES85_4508 [ASV83725.1]
  CES85_1084 (fragment) [ASV86294.1]
  CES85_4489 (fragment) [ASV83706.1]
GH23
  CES85_2339 [ASV86929.1]
  CES85_1741 [ASV85712.1]
  CES85_0072 [ASV86567.1]
  CES85_0681 [ASV87467.1]
  CES85_1581 [ASV86938.1]
GH24
  CES85_1635 [ASV85956.1]
GH25
  CES85_4211 [ASV83431.1]
  CES85_1590 [ASV86777.1]
GH26
  CES85_2964 [ASV88070.1]
GH51
  CES85_3129 (AbfA) [ASV88566.1]
GH102
  CES85_2595 (MltA) [ASV85970.1]
GH103
  CES85_5498 [ASV84702.1]
  CES85_2217 [ASV86251.1]
  CES85_1592 [ASV85254.1]
  CES85_0022 [ASV86379.1]
GH108
  CES85_0919 [ASV87527.1]
GH140
  CES85_2822 [ASV88030.1]
GHnc
  CES85_5595 [ASV84799.1]
  CES85_1346 [ASV87392.1]
GT2
  CES85_2961 [ASV87903.1]
  CES85_0438 [ASV87273.1]
  CES85_1603 [ASV86473.1]
  CES85_4950 (fragment) [ASV84158.1]
  CES85_3233 [ASV87912.1]
  CES85_5382 [ASV84587.1]
  CES85_0324 [ASV87727.1]
  CES85_2818 [ASV88304.1]
  CES85_5553 [ASV84757.1]
  CES85_5328 [ASV84533.1]
  CES85_2815 [ASV87875.1]
  CES85_1001 (fragment) [ASV85401.1]
  CES85_5308 [ASV84513.1]
GT2+GT4
  CES85_5389 [ASV84594.1]
GT4
  CES85_2811 [ASV88165.1]
  CES85_5380 [ASV84585.1]
  CES85_5377 [ASV84582.1]
  CES85_1136 [ASV85053.1]
  CES85_2810 [ASV88265.1]
  CES85_0824 [ASV87302.1]
  CES85_1728 [ASV86351.1]
  CES85_2820 [ASV88692.1]
  CES85_2809 (fragment) [ASV88341.1]
  CES85_5387 (fragment) [ASV84592.1]
GT8
  CES85_2231 [ASV87411.1]
GT19
  CES85_1287 (LpxB) (fragment) [ASV87462.1]
GT20
  CES85_2907 (OtsA) [ASV88111.1]
GT25
  CES85_5455 [ASV84660.1]
  CES85_0564 (fragment) [ASV86373.1]
  CES85_0351 [ASV87309.1]
GT26
  CES85_5551 (fragment) [ASV84755.1]
GT28
  CES85_1569 (MurG) [ASV86946.1]
GT30
  CES85_4804 [ASV84013.1]
GT32
  CES85_1248 (fragment) [ASV86651.1]
GT51
  CES85_0620 [ASV87415.1]
  CES85_5266 (PbpC) [ASV84472.1]
  CES85_0130 [ASV85094.1]
  CES85_2161 (MtgA) [ASV87247.1]
  CES85_0987 [ASV86738.1]
GT84+GH189+GH94
  CES85_0124 [ASV87690.1]
GT102+GT103
  CES85_5304 [ASV84509.1]
GT119
  CES85_1570 (FtsW) [ASV86032.1]
GT121
  CES85_0565 [ASV86720.1]
CE4
  CES85_0382 (UraD) [ASV85413.1]
CE9
  CES85_5132 (NagA) [ASV84338.1]
CE11
  CES85_1562 (LpxC) (fragment) [ASV85332.1]
CBM50
  CES85_0495 [ASV87653.1]
  CES85_2611 [ASV86701.1]
  CES85_0955 [ASV87109.1]

This is Ochrobactrum quorumnocens A44.